Cucsa.154520 targets
Cucumis sativus, PlantRegMap

Method: promoter scan with the factor's binding motif, no further support

Genes with the motif in their promoter (1089):
Cucsa.313430, Cucsa.130450, Cucsa.213370, Cucsa.096260, Cucsa.277650, Cucsa.165130, Cucsa.312920, Cucsa.212700, Cucsa.130030, Cucsa.205120, Cucsa.366890, Cucsa.250150, Cucsa.244320, Cucsa.074810, Cucsa.356390, Cucsa.165870, Cucsa.098330, Cucsa.179990, Cucsa.135650, Cucsa.311670, Cucsa.136800, Cucsa.160200, Cucsa.240600, Cucsa.198180, Cucsa.103990,
Cucsa.350800, Cucsa.397890, Cucsa.259390, Cucsa.241600, Cucsa.212000, Cucsa.309470, Cucsa.039710, Cucsa.062320, Cucsa.106830, Cucsa.130070, Cucsa.166140, Cucsa.213440, Cucsa.141780, Cucsa.299640, Cucsa.181870, Cucsa.327200, Cucsa.045040, Cucsa.043090, Cucsa.286480, Cucsa.164980, Cucsa.165100, Cucsa.349860, Cucsa.280520, Cucsa.359410, Cucsa.165900,
Cucsa.237000, Cucsa.179020, Cucsa.394830, Cucsa.258050, Cucsa.141540, Cucsa.116980, Cucsa.178610, Cucsa.365050, Cucsa.323010, Cucsa.126880, Cucsa.083710, Cucsa.256110, Cucsa.118910, Cucsa.160760, Cucsa.121810, Cucsa.259570, Cucsa.088530, Cucsa.087470, Cucsa.341260, Cucsa.072700, Cucsa.323170, Cucsa.395640, Cucsa.124570, Cucsa.116630, Cucsa.142350,
Cucsa.394080, Cucsa.084910, Cucsa.126130, Cucsa.398050, Cucsa.351050, Cucsa.088590, Cucsa.310450, Cucsa.238240, Cucsa.356250, Cucsa.021410, Cucsa.338950, Cucsa.161640, Cucsa.084520, Cucsa.339340, Cucsa.237650, Cucsa.112670, Cucsa.286330, Cucsa.362460, Cucsa.089110, Cucsa.386820, Cucsa.197320, Cucsa.048770, Cucsa.255090, Cucsa.167090, Cucsa.078410,
Cucsa.076990, Cucsa.139290, Cucsa.185130, Cucsa.104160, Cucsa.237630, Cucsa.213560, Cucsa.264750, Cucsa.388310, Cucsa.272190, Cucsa.079810, Cucsa.046410, Cucsa.076290, Cucsa.067580, Cucsa.218470, Cucsa.271330, Cucsa.246950, Cucsa.296710, Cucsa.035240, Cucsa.283330, Cucsa.077190, Cucsa.043900, Cucsa.076260, Cucsa.286590, Cucsa.134750, Cucsa.302470,
Cucsa.116640, Cucsa.322660, Cucsa.368350, Cucsa.280810, Cucsa.100470, Cucsa.101100, Cucsa.258940, Cucsa.123950, Cucsa.095230, Cucsa.337860, Cucsa.242720, Cucsa.222820, Cucsa.046000, Cucsa.112430, Cucsa.156290, Cucsa.119270, Cucsa.367180, Cucsa.142650, Cucsa.252560, Cucsa.016480, Cucsa.083960, Cucsa.160990, Cucsa.362130, Cucsa.198930, Cucsa.170720,
Cucsa.308590, Cucsa.098420, Cucsa.373420, Cucsa.120830, Cucsa.094020, Cucsa.086340, Cucsa.160060, Cucsa.146620, Cucsa.113540, Cucsa.254620, Cucsa.253240, Cucsa.386810, Cucsa.139110, Cucsa.148640, Cucsa.055300, Cucsa.283180, Cucsa.295090, Cucsa.160090, Cucsa.256120, Cucsa.142400, Cucsa.205470, Cucsa.345920, Cucsa.388150, Cucsa.236050, Cucsa.119020,
Cucsa.388510, Cucsa.302640, Cucsa.353810, Cucsa.130830, Cucsa.300860, Cucsa.074250, Cucsa.095260, Cucsa.196620, Cucsa.335520, Cucsa.109640, Cucsa.338130, Cucsa.118880, Cucsa.249000, Cucsa.117820, Cucsa.078170, Cucsa.353200, Cucsa.291900, Cucsa.160730, Cucsa.291760, Cucsa.138740, Cucsa.133600, Cucsa.360740, Cucsa.176320, Cucsa.137650, Cucsa.320370,
Cucsa.196450, Cucsa.091850, Cucsa.063160, Cucsa.307780, Cucsa.387990, Cucsa.077520, Cucsa.111220, Cucsa.207660, Cucsa.345750, Cucsa.303850, Cucsa.012180, Cucsa.130300, Cucsa.335500, Cucsa.058470, Cucsa.385310, Cucsa.195770, Cucsa.104380, Cucsa.280450, Cucsa.012910, Cucsa.144130, Cucsa.362710, Cucsa.202030, Cucsa.136050, Cucsa.225070, Cucsa.134600,
Cucsa.352930, Cucsa.019640, Cucsa.228140, Cucsa.000690, Cucsa.139150, Cucsa.282100, Cucsa.083640, Cucsa.067130, Cucsa.328170, Cucsa.298570, Cucsa.257250, Cucsa.166060, Cucsa.076450, Cucsa.292330, Cucsa.308900, Cucsa.378560, Cucsa.174080, Cucsa.230790, Cucsa.116870, Cucsa.116900, Cucsa.325250, Cucsa.245850, Cucsa.327130, Cucsa.272040, Cucsa.117650,
Cucsa.135340, Cucsa.252190, Cucsa.292800, Cucsa.156070, Cucsa.090940, Cucsa.076070, Cucsa.090880, Cucsa.275560, Cucsa.058680, Cucsa.147980, Cucsa.095390, Cucsa.012510, Cucsa.147660, Cucsa.165010, Cucsa.147580, Cucsa.075710, Cucsa.395760, Cucsa.047880, Cucsa.310430, Cucsa.234390, Cucsa.286460, Cucsa.239620, Cucsa.053500, Cucsa.033790, Cucsa.047370,
Cucsa.054540, Cucsa.005350, Cucsa.201990, Cucsa.136660, Cucsa.048350, Cucsa.106590, Cucsa.256750, Cucsa.088520, Cucsa.129450, Cucsa.012680, Cucsa.327840, Cucsa.374110, Cucsa.219510, Cucsa.032500, Cucsa.398540, Cucsa.251290, Cucsa.235680, Cucsa.396070, Cucsa.273460, Cucsa.325840, Cucsa.055990, Cucsa.147760, Cucsa.366760, Cucsa.048530, Cucsa.392070,
Cucsa.380670, Cucsa.252790, Cucsa.116440, Cucsa.047800, Cucsa.139800, Cucsa.150070, Cucsa.116100, Cucsa.377770, Cucsa.342970, Cucsa.011680, Cucsa.012950, Cucsa.158170, Cucsa.058390, Cucsa.109780, Cucsa.213580, Cucsa.247280, Cucsa.385670, Cucsa.123970, Cucsa.139280, Cucsa.097400, Cucsa.256420, Cucsa.140450, Cucsa.075740, Cucsa.117310, Cucsa.148360,
Cucsa.083740, Cucsa.139260, Cucsa.094280, Cucsa.360530, Cucsa.255700, Cucsa.395420, Cucsa.096810, Cucsa.086090, Cucsa.005310, Cucsa.284510, Cucsa.197100, Cucsa.160780, Cucsa.258520, Cucsa.161390, Cucsa.162870, Cucsa.221810, Cucsa.079320, Cucsa.366530, Cucsa.129690, Cucsa.010900, Cucsa.212710, Cucsa.055910, Cucsa.130560, Cucsa.007840, Cucsa.178300,
Cucsa.271050, Cucsa.386670, Cucsa.004650, Cucsa.031760, Cucsa.252480, Cucsa.106520, Cucsa.396030, Cucsa.058630, Cucsa.288700, Cucsa.342800, Cucsa.108600, Cucsa.189460, Cucsa.205370, Cucsa.378840, Cucsa.299440, Cucsa.285010, Cucsa.396130, Cucsa.184450, Cucsa.134700, Cucsa.273920, Cucsa.348610, Cucsa.337370, Cucsa.378450, Cucsa.032250, Cucsa.139400,
Cucsa.114350, Cucsa.258530, Cucsa.133410, Cucsa.150230, Cucsa.069430, Cucsa.111230, Cucsa.260150, Cucsa.210980, Cucsa.103360, Cucsa.219030, Cucsa.236510, Cucsa.128230, Cucsa.110090, Cucsa.237280, Cucsa.104530, Cucsa.311450, Cucsa.394410, Cucsa.172410, Cucsa.197120, Cucsa.365550, Cucsa.245580, Cucsa.231950, Cucsa.308680, Cucsa.127880, Cucsa.258080,
Cucsa.160380, Cucsa.312150, Cucsa.375260, Cucsa.338000, Cucsa.259010, Cucsa.165240, Cucsa.109500.1, Cucsa.059050, Cucsa.199030, Cucsa.107800, Cucsa.255050, Cucsa.141700, Cucsa.394750, Cucsa.041640, Cucsa.108810, Cucsa.117810, Cucsa.266100, Cucsa.103210, Cucsa.165700, Cucsa.201420, Cucsa.316170, Cucsa.114420, Cucsa.096590, Cucsa.156850, Cucsa.109730,
Cucsa.157250, Cucsa.031550, Cucsa.089780, Cucsa.327150, Cucsa.079120, Cucsa.148320, Cucsa.383580, Cucsa.256870, Cucsa.102930, Cucsa.178660, Cucsa.192100, Cucsa.218410, Cucsa.130280, Cucsa.259220, Cucsa.123370, Cucsa.232640, Cucsa.255160, Cucsa.045060, Cucsa.358620, Cucsa.123510, Cucsa.179980, Cucsa.282940, Cucsa.333890, Cucsa.193260, Cucsa.161480,
Cucsa.129540, Cucsa.162190, Cucsa.134810, Cucsa.079100, Cucsa.038560, Cucsa.285940, Cucsa.046510, Cucsa.046290, Cucsa.106500, Cucsa.232360, Cucsa.360190, Cucsa.198740, Cucsa.352870, Cucsa.179740, Cucsa.388740, Cucsa.185790, Cucsa.239740, Cucsa.355720, Cucsa.312130, Cucsa.238290, Cucsa.057820, Cucsa.101930, Cucsa.271530, Cucsa.033730, Cucsa.065790,
Cucsa.121690, Cucsa.301820, Cucsa.280690, Cucsa.148760, Cucsa.253550, Cucsa.175330, Cucsa.196750, Cucsa.047980, Cucsa.069210, Cucsa.077640, Cucsa.382220, Cucsa.101730, Cucsa.075820, Cucsa.306470, Cucsa.241570, Cucsa.146840, Cucsa.251070, Cucsa.391890, Cucsa.124800, Cucsa.178970, Cucsa.214060, Cucsa.308000, Cucsa.198080, Cucsa.109880, Cucsa.199890,
Cucsa.107040, Cucsa.099950, Cucsa.157360, Cucsa.075600, Cucsa.303780, Cucsa.256310, Cucsa.086900, Cucsa.098210, Cucsa.089080, Cucsa.281530, Cucsa.366600, Cucsa.175860, Cucsa.153360, Cucsa.063170, Cucsa.236990, Cucsa.341110, Cucsa.394980, Cucsa.345870, Cucsa.092960, Cucsa.365450, Cucsa.184310, Cucsa.108020, Cucsa.197940, Cucsa.311640, Cucsa.157920,
Cucsa.309360, Cucsa.384800, Cucsa.219150, Cucsa.364910, Cucsa.340770, Cucsa.397780, Cucsa.307110, Cucsa.197440, Cucsa.306940, Cucsa.142540, Cucsa.372020, Cucsa.178410, Cucsa.174070, Cucsa.107750, Cucsa.205730, Cucsa.044660, Cucsa.040350, Cucsa.097470, Cucsa.253340, Cucsa.228800, Cucsa.381310, Cucsa.131870, Cucsa.364800, Cucsa.106550, Cucsa.175600,
Cucsa.307120, Cucsa.149490, Cucsa.239550, Cucsa.308470, Cucsa.308450, Cucsa.306820, Cucsa.078080, Cucsa.175520, Cucsa.197790, Cucsa.055830, Cucsa.332730, Cucsa.184800, Cucsa.065690, Cucsa.362180, Cucsa.119170, Cucsa.234120, Cucsa.244600, Cucsa.196430, Cucsa.045110, Cucsa.181100, Cucsa.206400, Cucsa.060630, Cucsa.308170, Cucsa.011400, Cucsa.201150,
Cucsa.193250, Cucsa.010650, Cucsa.122080, Cucsa.074650, Cucsa.286620, Cucsa.096150, Cucsa.112440, Cucsa.049880, Cucsa.067550, Cucsa.184660, Cucsa.105680, Cucsa.157530, Cucsa.136140, Cucsa.250470, Cucsa.319560, Cucsa.237330, Cucsa.109130, Cucsa.175430, Cucsa.066310, Cucsa.011040, Cucsa.368530, Cucsa.058440, Cucsa.058250, Cucsa.321690, Cucsa.108760,
Cucsa.253320, Cucsa.281860, Cucsa.042210, Cucsa.319380, Cucsa.135720, Cucsa.094990, Cucsa.173640, Cucsa.395710, Cucsa.352950, Cucsa.172970, Cucsa.255940, Cucsa.172140, Cucsa.232600, Cucsa.031740, Cucsa.238100, Cucsa.011150, Cucsa.157490, Cucsa.112320, Cucsa.027750, Cucsa.074460, Cucsa.311740, Cucsa.122840, Cucsa.024010, Cucsa.053270, Cucsa.257500,
Cucsa.283130, Cucsa.205540, Cucsa.251520, Cucsa.065390, Cucsa.211800, Cucsa.198280, Cucsa.132750, Cucsa.139080, Cucsa.124340, Cucsa.219720, Cucsa.149600, Cucsa.237820, Cucsa.023970, Cucsa.094630, Cucsa.272320, Cucsa.325870, Cucsa.136210, Cucsa.285850, Cucsa.116820, Cucsa.274750, Cucsa.304100, Cucsa.161350, Cucsa.265890, Cucsa.055870, Cucsa.066190,
Cucsa.006280, Cucsa.130230, Cucsa.129380, Cucsa.353750, Cucsa.267030, Cucsa.251240, Cucsa.308140, Cucsa.106920, Cucsa.231910, Cucsa.308460, Cucsa.272160, Cucsa.029900, Cucsa.386720, Cucsa.291710, Cucsa.195680, Cucsa.255060, Cucsa.151740, Cucsa.202260, Cucsa.363660, Cucsa.178650, Cucsa.368690, Cucsa.302400, Cucsa.185010, Cucsa.196510, Cucsa.212870,
Cucsa.238190, Cucsa.124050, Cucsa.213570, Cucsa.126500, Cucsa.241710, Cucsa.248930, Cucsa.050520, Cucsa.099940, Cucsa.352880, Cucsa.288680, Cucsa.098370, Cucsa.235570, Cucsa.011360, Cucsa.219660, Cucsa.183430, Cucsa.107960, Cucsa.338190, Cucsa.012080, Cucsa.152780, Cucsa.253350, Cucsa.033670, Cucsa.359170, Cucsa.247850, Cucsa.088180, Cucsa.097100,
Cucsa.103370, Cucsa.136810, Cucsa.172120, Cucsa.099290, Cucsa.188170, Cucsa.165250, Cucsa.066520, Cucsa.299780, Cucsa.079900, Cucsa.345890, Cucsa.050820, Cucsa.326000, Cucsa.139050, Cucsa.077650, Cucsa.196560, Cucsa.387850, Cucsa.220000, Cucsa.105300, Cucsa.184630, Cucsa.136570, Cucsa.382130, Cucsa.353080, Cucsa.054490, Cucsa.100140, Cucsa.047940,
Cucsa.152860, Cucsa.206000, Cucsa.095630, Cucsa.130110, Cucsa.043630, Cucsa.117760, Cucsa.259150, Cucsa.077470, Cucsa.011200, Cucsa.341380, Cucsa.266330, Cucsa.147830, Cucsa.240730, Cucsa.088540, Cucsa.129220, Cucsa.285260, Cucsa.127080, Cucsa.002680, Cucsa.105650, Cucsa.257570, Cucsa.271870, Cucsa.271550, Cucsa.366560, Cucsa.258740, Cucsa.219990,
Cucsa.254930, Cucsa.118410, Cucsa.391610, Cucsa.044820, Cucsa.380590, Cucsa.088470, Cucsa.066080, Cucsa.180580, Cucsa.173590, Cucsa.066770, Cucsa.334650, Cucsa.313360, Cucsa.129240, Cucsa.307180, Cucsa.111640, Cucsa.166730, Cucsa.084480, Cucsa.095560, Cucsa.077970, Cucsa.114820, Cucsa.249950, Cucsa.065760, Cucsa.180650, Cucsa.337050, Cucsa.286260,
Cucsa.180420, Cucsa.365270, Cucsa.342670, Cucsa.012060, Cucsa.319460, Cucsa.108520, Cucsa.192490, Cucsa.398220, Cucsa.234300, Cucsa.117410, Cucsa.127040, Cucsa.012980, Cucsa.149800, Cucsa.307370, Cucsa.013930, Cucsa.218450, Cucsa.078820, Cucsa.181440, Cucsa.087960, Cucsa.240400, Cucsa.348890, Cucsa.101490, Cucsa.101370, Cucsa.074410, Cucsa.256680,
Cucsa.112680, Cucsa.346000, Cucsa.281910, Cucsa.255040, Cucsa.083600, Cucsa.282840, Cucsa.111170, Cucsa.237460, Cucsa.049900, Cucsa.090700, Cucsa.193410, Cucsa.213490, Cucsa.151330, Cucsa.089490, Cucsa.091100, Cucsa.362050, Cucsa.366790, Cucsa.312660, Cucsa.066260, Cucsa.156620, Cucsa.174360, Cucsa.201360, Cucsa.126320, Cucsa.091660, Cucsa.111510,
Cucsa.364040, Cucsa.271960, Cucsa.366550, Cucsa.109790, Cucsa.165890, Cucsa.197890, Cucsa.272010, Cucsa.011090, Cucsa.335540, Cucsa.284050, Cucsa.090000, Cucsa.359690, Cucsa.365720, Cucsa.385650, Cucsa.256330, Cucsa.327110, Cucsa.258370, Cucsa.141650, Cucsa.264770, Cucsa.108610, Cucsa.136180, Cucsa.289460, Cucsa.278960, Cucsa.101720, Cucsa.095640,
Cucsa.077180, Cucsa.103480, Cucsa.219520, Cucsa.312170, Cucsa.310670, Cucsa.071060, Cucsa.079240, Cucsa.378720, Cucsa.152030, Cucsa.102360, Cucsa.111580, Cucsa.382210, Cucsa.263520, Cucsa.300030, Cucsa.116760, Cucsa.263990, Cucsa.104170, Cucsa.128400, Cucsa.198530, Cucsa.162930, Cucsa.101690, Cucsa.343150, Cucsa.033650, Cucsa.245380, Cucsa.333870,
Cucsa.145080, Cucsa.370500, Cucsa.166750, Cucsa.135610, Cucsa.259810, Cucsa.205610, Cucsa.102490, Cucsa.148110, Cucsa.251690, Cucsa.212740, Cucsa.239470, Cucsa.255460, Cucsa.025210, Cucsa.319860, Cucsa.259680, Cucsa.038810, Cucsa.289030, Cucsa.163720, Cucsa.307450, Cucsa.283490, Cucsa.062050, Cucsa.336970, Cucsa.043650, Cucsa.121820, Cucsa.241400,
Cucsa.381290, Cucsa.318760, Cucsa.181130, Cucsa.068360, Cucsa.302560, Cucsa.087670, Cucsa.303920, Cucsa.175320, Cucsa.198510, Cucsa.253310, Cucsa.273410, Cucsa.147550, Cucsa.385430, Cucsa.303870, Cucsa.047120, Cucsa.006950, Cucsa.005370, Cucsa.386020, Cucsa.142910, Cucsa.021430, Cucsa.132540, Cucsa.322360, Cucsa.207520, Cucsa.157190, Cucsa.098490,
Cucsa.144110, Cucsa.257220, Cucsa.138450, Cucsa.194260, Cucsa.216330, Cucsa.205190, Cucsa.116990, Cucsa.271610, Cucsa.259290, Cucsa.273420, Cucsa.180970, Cucsa.177410, Cucsa.254070, Cucsa.254190, Cucsa.254330, Cucsa.203600, Cucsa.299790, Cucsa.322380, Cucsa.101480, Cucsa.323070, Cucsa.247020, Cucsa.342580, Cucsa.198410, Cucsa.160190, Cucsa.098410,
Cucsa.132700, Cucsa.338670, Cucsa.027490, Cucsa.253330, Cucsa.254280, Cucsa.105560, Cucsa.320500, Cucsa.197560, Cucsa.087820, Cucsa.187210, Cucsa.322960, Cucsa.245670, Cucsa.122000, Cucsa.170400, Cucsa.127860, Cucsa.024050, Cucsa.386750, Cucsa.241440, Cucsa.101590, Cucsa.362510, Cucsa.241460, Cucsa.152760, Cucsa.332360, Cucsa.096840, Cucsa.308810,
Cucsa.241750, Cucsa.308640, Cucsa.271060, Cucsa.134380, Cucsa.047020, Cucsa.034540, Cucsa.141980, Cucsa.124840, Cucsa.135600, Cucsa.084840, Cucsa.317690, Cucsa.029970, Cucsa.121950, Cucsa.093880, Cucsa.357280, Cucsa.102580, Cucsa.066580, Cucsa.308990, Cucsa.278970, Cucsa.339280, Cucsa.043320, Cucsa.033640, Cucsa.201290, Cucsa.162100, Cucsa.282860,
Cucsa.236880, Cucsa.339380, Cucsa.366480, Cucsa.358660, Cucsa.066540, Cucsa.377950, Cucsa.065830, Cucsa.024120, Cucsa.132480, Cucsa.197210, Cucsa.205200, Cucsa.089980, Cucsa.083730, Cucsa.176380, Cucsa.392470, Cucsa.174380, Cucsa.139350, Cucsa.117970, Cucsa.073200, Cucsa.018040, Cucsa.078520, Cucsa.306640, Cucsa.087780, Cucsa.018830, Cucsa.096800,
Cucsa.150150, Cucsa.392390, Cucsa.378610, Cucsa.137440, Cucsa.303280, Cucsa.093770, Cucsa.374220, Cucsa.308530, Cucsa.258560, Cucsa.033690, Cucsa.307460, Cucsa.099590, Cucsa.360800, Cucsa.125000, Cucsa.253200, Cucsa.117010, Cucsa.023720, Cucsa.114790, Cucsa.313090, Cucsa.128430, Cucsa.256290, Cucsa.197870, Cucsa.320630, Cucsa.367040, Cucsa.116700,
Cucsa.197630, Cucsa.213110, Cucsa.127360, Cucsa.240990, Cucsa.126140, Cucsa.385390, Cucsa.065640, Cucsa.018340, Cucsa.165390, Cucsa.051080, Cucsa.122100, Cucsa.257610, Cucsa.092460, Cucsa.095430, Cucsa.099690, Cucsa.340310, Cucsa.349360, Cucsa.124580, Cucsa.031720, Cucsa.169860, Cucsa.054060, Cucsa.098140, Cucsa.236670, Cucsa.004200, Cucsa.025390,
Cucsa.126000, Cucsa.391640, Cucsa.244510, Cucsa.241910, Cucsa.047190, Cucsa.245460, Cucsa.146980, Cucsa.098250, Cucsa.018350, Cucsa.090610, Cucsa.175900, Cucsa.356420, Cucsa.166910, Cucsa.140650
